Organism: Escherichia coli (strain B / REL606)
Category: Metabolite Pathway / Metabolic
Propagated by homology from SMP0002072

Description
Thiosulfate sulfurtransferase (also known as rhodanese) can facilitate the transfer of a sulfur atom from sulfur donors to nucleophilic sulfur acceptors, and it has been found in many major phyla (prokaryotic and eukaryotic). The role of thiosulfate sulfurtransferase might be the detoxification of cyanide in both bacteria and mammals, or it might also involve in formation of prosthetic groups in iron-sulfur proteins. In this pathway, thiosulfate and hydrogen cyanide have been catalyzed by thiosulfate sulfurtransferase to form thiocyanate and sulfite. Sulfite is used in later sulfur metabolism.

Proteins
Ribosomal RNA large subunit methyltransferase M; Methyltransferase; Ribosomal RNA small subunit methyltransferase H; Membrane protein; NADH-quinone oxidoreductase subunit K

Genes in the diagram
rlmM, trmA, rsmH, yeaL, nuoK

Compounds and other labels in the diagram
Adenosine diphosphate; Adenosine triphosphate; Hydrogen cyanide; Hydrogen Ion; Phosphate; Sulfite; Thiocyanate; Thiosulfate; Water

Pathway: Thiosulfate Disproportionation III (SMP0474784, PW495728)